One subsystem of sjapgem S.japonica carotenoid curated, a genome-scale metabolic model of Saccharina japonica: 9 reactions and 16 genes.

1. 5-formyltetrahydrofolate cyclo-ligase
   an (6S)-N5-formyl-tetrahydrofolate + ATP -> ADP + phosphate + a 5,10-methenyltetrahydrofolate  (cytosol)
   Genes: (SJ19600) or (SJ02064)

2. methenyltetrahydrofolate cyclohydrolase
   a 5,10-methenyltetrahydrofolate + H2O <-> an N10-formyl-tetrahydrofolate + H+  (cytosol)
   Genes: (SJ11954) or (SJ17385) or (SJ10799) or (SJ12991)

3. formate:tetrahydropteroylpolyglutamate ligase
   a tetrahydrofolate + ATP + formate <-> ADP + phosphate + an N10-formyl-tetrahydrofolate  (cytosol)
   Genes: (SJ07523) or (SJ12991)

4. methylenetetrahydrofolate dehydrogenase (NADP+)
   a 5,10-methylene-tetrahydrofolate + NADP+ <-> a 5,10-methenyltetrahydrofolate + NADPH  (cytosol)
   Genes: (SJ11954) or (SJ02922) or (SJ17385) or (SJ02262) or (SJ12991) or (SJ10799)

5. 5,10-methylenetetrahydrofolate reductase
   a 5,10-methylene-tetrahydrofolate + NADH + H+ -> a 5-methyltetrahydrofolate + NAD+  (cytosol)
   Genes: (SJ00407) or (SJ09591) or (SJ19532)

6. methionine synthase
   L-homocysteine + a 5-methyltetrahydrofolate -> L-methionine + a tetrahydrofolate  (cytosol)
   Genes: SJ03226

7. 5,10-methylenetetrahydrofolate:glycine hydroxymethyltransferase
   a tetrahydrofolate + L-serine <-> glycine + a 5,10-methylene-tetrahydrofolate + H2O  (cytosol)
   Genes: (SJ15530) or (SJ03668)

8. thymidylate synthase
   a 5,10-methylene-tetrahydrofolate + dUMP -> dTMP + a 7,8-dihydrofolate  (cytosol)
   Genes: SJ19601

9. dihydrofolate reductase
   a 7,8-dihydrofolate + NADPH + H+ -> a tetrahydrofolate + NADP+  (cytosol)
   Genes: (SJ11954) or (SJ19601) or (SJ02922) or (SJ17385)

Genes: SJ00407, SJ09591, SJ19532, SJ19600, SJ02064, SJ11954, SJ19601, SJ02922, SJ17385, SJ07523, SJ12991, SJ15530, SJ03668, SJ03226, SJ10799, SJ02262

Subsystem: folate transformations II